1,6-anhydro-N-acetylmuramate degradation in Celeribacter neptunius

Class: Amino-sugar metabolism. Proteins placed by automatic annotation (unreviewed entries).

Member: anhydro-N-acetylmuramic acid kinase (EC 2.7.1.170). Genes: anmK (SAMN04487991_0557, A0A1I3K3Y7)
  1,6-anhydro-N-acetyl-beta-muramate + ATP + H2O = N-acetyl-D-muramate 6-phosphate + ADP + H(+) [RHEA:24952]
